Protein translocation > plasmodesmata intercellular trafficking
Manihot esculenta, MapMan bin assignment (MapMan store resource 540)

Identifier: 23.6
Parent bin: Protein translocation
Child terms with annotated genes: Protein translocation > plasmodesmata intercellular trafficking > regulatory protein (SIEL) (1); Protein translocation > plasmodesmata intercellular trafficking > regulatory protein (MPB2C) (2)

Protein translocation > plasmodesmata intercellular trafficking > regulatory protein (SIEL) (1):
LOC110623093

Protein translocation > plasmodesmata intercellular trafficking > regulatory protein (MPB2C) (2):
LOC110616664, LOC110631054
